EMBL GEMs Streptomyces avermitilis MA 4680 NBRC 14893: Sulfur metabolism
Organism: Streptomyces avermitilis MA 4680 NBRC 14893
6 reactions and 4 genes.
The model file names no subsystems; reactions are grouped by the subsystem or pathway that their identifiers have in BiGG, VMH, KEGG or MetaCyc, so a group may be only a fragment of its pathway.

1. FMNH2 dependent monooxygenase
   Reduced FMN + O2 + Taurine => Aminoacetaldehyde + FMN + H+ + H2O + Sulfite  (cytosol)
   Genes: WP_010983000.1

2. Aminoacetaldehyde oxidation
   Aminoacetaldehyde + H2O + Nicotinamide adenine dinucleotide => Glycine + 2 H+ + Nicotinamide adenine dinucleotide - reduced  (cytosol)
   Genes: WP_010988572.1

3. Thiosulfate Reductase, EC 2.8.1.3
   2 Reduced glutathione + Thiosulfate <=> Oxidized glutathione + Hydrogen sulfide + Sulfite  (cytosol)

4. MSHAMID
   H2O + Bimane conjugated mycothiol (mtb) => 1D-myo-inositol 2-deoxy-D-glucopyranoside + Acetyl-cystine-bimane  (cytosol)
   Genes: WP_037644974.1

5. Mycothiol synthase
   Acetyl-CoA + Cys-1D-myo-inositol 2-deoxy-D-glucopyranoside => Coenzyme A + Mycothiol (reduced)  (cytosol)
   Genes: WP_010985487.1

6. Metanesulfonate reductase  NADPH2, EC 1.8.2.2
   3 H2O + 3 Nicotinamide adenine dinucleotide phosphate + Methanethiol <=> 4 H+ + Methanesulfonate + 3 Nicotinamide adenine dinucleotide phosphate - reduced  (cytosol)

Genes: WP_010988572.1, WP_010983000.1, WP_037644974.1, WP_010985487.1